A KEGG organism pathway
Organism: Carica papaya (papaya) (Eukaryotes > Plants > Eudicots > Papaya family)
Derived from the reference map by orthology, which does not show that the pathway is active here.

[Reaction sequence 1]
Step 1: L-Aspartate => 4-Phospho-L-aspartate. ATP + L-Aspartate <=> ADP + 4-Phospho-L-aspartate (R00480, EC 2.7.2.4). Catalysed by bifunctional aspartokinase / homoserine dehydrogenase 1: 110818736.
Step 2: 4-Phospho-L-aspartate => L-Aspartate 4-semialdehyde. L-Aspartate 4-semialdehyde + Orthophosphate + NADP+ <=> 4-Phospho-L-aspartate + NADPH + H+ (R02291, EC 1.2.1.11). Catalysed by aspartate-semialdehyde dehydrogenase: 110823631.
Step 3: L-Aspartate 4-semialdehyde => (2S,4S)-4-Hydroxy-2,3,4,5-tetrahydrodipicolinate. L-Aspartate 4-semialdehyde + Pyruvate <=> (2S,4S)-4-Hydroxy-2,3,4,5-tetrahydrodipicolinate + H2O (R10147, EC 4.3.3.7). Catalysed by 4-hydroxy-tetrahydrodipicolinate synthase: DHDPS2 (110819465).
Step 4: (2S,4S)-4-Hydroxy-2,3,4,5-tetrahydrodipicolinate => 2,3,4,5-Tetrahydrodipicolinate. 2,3,4,5-Tetrahydrodipicolinate + NAD+ + H2O <=> (2S,4S)-4-Hydroxy-2,3,4,5-tetrahydrodipicolinate + NADH + H+ (R04198, EC 1.17.1.8). Catalysed by 4-hydroxy-tetrahydrodipicolinate reductase: 110807171. Alternatively: 2,3,4,5-Tetrahydrodipicolinate + NADP+ + H2O <=> (2S,4S)-4-Hydroxy-2,3,4,5-tetrahydrodipicolinate + NADPH + H+ (R04199, EC 1.17.1.8). Catalysed by 4-hydroxy-tetrahydrodipicolinate reductase: 110807171.
Step 5: 2,3,4,5-Tetrahydrodipicolinate <=> LL-2,6-Diaminoheptanedioate. LL-2,6-Diaminoheptanedioate + 2-Oxoglutarate <=> 2,3,4,5-Tetrahydrodipicolinate + L-Glutamate + H2O (R07613, EC 2.6.1.83). Catalysed by LL-diaminopimelate aminotransferase: 110810670, AGD2 (110819036).
Step 6: LL-2,6-Diaminoheptanedioate <=> meso-2,6-Diaminoheptanedioate (R02735, EC 5.1.1.7). Catalysed by diaminopimelate epimerase: 110825473, 110825513.
Step 7: meso-2,6-Diaminoheptanedioate => L-Lysine. meso-2,6-Diaminoheptanedioate <=> L-Lysine + CO2 (R00451, EC 4.1.1.20). Catalysed by diaminopimelate decarboxylase: 110810439.

[Further reactions]
* L-Homoserine <=> L-Aspartate 4-semialdehyde. L-Homoserine + NAD+ <=> L-Aspartate 4-semialdehyde + NADH + H+ (R01773, EC 1.1.1.3). Catalysed by bifunctional aspartokinase / homoserine dehydrogenase 1: 110818736.
* L-Homoserine <=> L-Aspartate 4-semialdehyde. L-Homoserine + NADP+ <=> L-Aspartate 4-semialdehyde + NADPH + H+ (R01775, EC 1.1.1.3). Catalysed by bifunctional aspartokinase / homoserine dehydrogenase 1: 110818736.

The pathway described above: Lysine biosynthesis - Carica papaya (papaya)
KEGG pathway cpap00300
Class: Metabolism > Amino acid metabolism

[Modules complete in this genome]
* Lysine biosynthesis, DAP aminotransferase pathway, aspartate => lysine (M00527)
